MapMan bin: Protein homeostasis > autophagy > initiation complex > kinase component ATG1
Species: Digitaria exilis
Database: MapMan bin assignment (PLAZA 5.0)
Identifier: 19.3.1.1
Parent bin: Protein homeostasis > autophagy > initiation complex

Genes assigned to this bin (1):
- Dexi7A01G0023850
